Organism: Arabidopsis lyrata
Source: PlantRegMap
Method: promoter motif matches that lie in conserved elements or pass the FunTFBS conservation filter

Targets with a functional binding site (FunTFBS) (73):
491262 345735 483635 934930 919007 482282 474494 922992 952329 918948 486469 317188 471117 326692 916815 481239 321210 921875 901342 477856 354732 941935 496210 476856 941557
472929 931258 480767 319434 339216 937617 938456 484885 940152 478434 489268 915958 945737 934108 477828 481819 491447 487314 349536 493988 318077 948245 474440 471118 910662
480614 890225 477207 934717 478716 319771 474912 472619 352267 938779 484672 483550 941077 470256 471343 919008 487385 473128 890555 907024 486227 476357 349537

Targets with a motif in a conserved element (183):
489265 927573 479532 493077 935749 493877 481192 923732 480670 914165 483491 492046 888084 474812 946947 907482 492766 348439 492876 494931 896317 890208 481272 940723 478998
492716 940090 902768 926523 492509 323445 472791 933679 476537 472211 479716 346169 322350 492773 951478 492772 327396 486026 328652 931005 905222 477046 916522 926124 472987
475340 890075 313733 490649 951906 933458 497327 936437 472165 483854 947621 474427 490823 950979 487324 950137 476614 475609 907863 353015 477320 344930 485103 472644 355185
901965 927565 358443 329563 919920 934773 493564 477520 933499 480014 329070 493556 890380 925557 491722 358961 489305 348240 471074 490819 472931 933703 487877 478694 935653
921440 476353 475192 488633 322499 329010 478259 481693 921218 476940 474180 497309 476564 929308 930044 475147 484639 918548 919193 489351 474695 890115 487008 921640 473052
493150 942692 929753 494889 900975 927298 484289 894518 931728 490234 478964 480768 496979 495932 938059 491631 938640 332471 484948 488106 494417 493302 939938 332687 484476
473144 496321 897454 475557 937942 488227 313386 950854 485583 327595 317360 339044 892302 353047 477332 477546 490986 323917 926743 950749 484193 477206 480667 923516 476652
929751 470282 910787 495371 471075 934869 941859 471812

Regulon: 325325 targets
